XMP biosynthesis via de novo pathway in Salibacterium halotolerans

Class: Purine metabolism. Proteins placed by automatic annotation (unreviewed entries).

Sub-pathway: XMP from IMP
Step 1 of 1: IMP dehydrogenase (EC 1.1.1.205). Genes: guaB (SAMN05518683_11285, A0A1I5U5G9)
  IMP + NAD(+) + H2O = XMP + NADH + H(+) [RHEA:11708]
